IMP biosynthesis via salvage pathway in Blastococcus saxobsidens

Class: Purine metabolism. Proteins placed by automatic annotation (unreviewed entries).

Sub-pathway: IMP from hypoxanthine
Step 1 of 1: hypoxanthine phosphoribosyltransferase (EC 2.4.2.8). Genes: BKA19_4059 (A0A4V2G2S8)
  GMP + diphosphate = guanine + 5-phospho-alpha-D-ribose 1-diphosphate [RHEA:25424]
  IMP + diphosphate = hypoxanthine + 5-phospho-alpha-D-ribose 1-diphosphate [RHEA:17973]
